Pathway: Ascorbate and aldarate metabolism - Papilio machaon (common yellow swallowtail)
KEGG pathway pmac00053
Organism: Papilio machaon (common yellow swallowtail) (Eukaryotes > Animals > Insects > Lepidoptera)
The steps and any description are KEGG's general ones. This genome's genes are matched to them by orthology.
Class: Metabolism > Carbohydrate metabolism

Ascorbate biosynthesis, animals, glucose-1P => ascorbate (module M00129, partly present):
1. D-Glucose 1-phosphate => UDP-glucose. UTP + D-Glucose 1-phosphate <=> Diphosphate + UDP-glucose (R00289, EC 2.7.7.9). Catalysed by UTP--glucose-1-phosphate uridylyltransferase: UGP (106710402).
2. UDP-glucose => UDP-glucuronate. UDP-glucose + H2O + 2 NAD+ <=> UDP-glucuronate + 2 NADH + 2 H+ (R00286, EC 1.1.1.22). Catalysed by UDPglucose 6-dehydrogenase: sgl (106720894).
3. UDP-glucuronate <=> beta-D-Glucuronoside. UDP-glucuronate + ROH <=> UDP + beta-D-Glucuronoside (R01383, EC 2.4.1.17). Catalysed by glucuronosyltransferase: UGT44A1 (106710926), 106710961, 106712109, 106712112, 106712162, 106712649, 106712650, 106712662, 106713406, 106713407, UGT39B1 (106717701), 106718388, 106719334, 106719433, 106719503, UGT46A2 (106719504), 106719529, 106719792, 106720083, 106720289, 106720338, 106720345, 106720367, 106720437, 106720438, 106720439, 106720457, Ugt2 (106721539), UGT47A1 (106721692).
4. beta-D-Glucuronoside => D-Glucuronate. H2O + beta-D-Glucuronoside <=> D-Glucuronate + Alcohol (R01478, EC 3.2.1.31). Catalysed by beta-glucuronidase: 106717805.
5. D-Glucuronate <=> L-Gulonate. L-Gulonate + NADP+ <=> D-Glucuronate + NADPH + H+ (R01481, EC 1.1.1.2). Catalysed by alcohol dehydrogenase (NADP+): 106721525, 106721698.
6. L-Gulonate <=> L-Gulono-1,4-lactone. L-Gulono-1,4-lactone + H2O <=> L-Gulonate (R02933, EC 3.1.1.17). Catalysed by gluconolactonase: 106714622, 106714623, 106714625, 106714631, 106715464, 106715486.
7. L-Gulono-1,4-lactone => Ascorbate. Reaction R03184 then R00647 or R10053. No gene is listed for this step.

Further reactions:
* myo-Inositol => D-Glucuronate. myo-Inositol + Oxygen <=> D-Glucuronate + H2O (R01184, EC 1.13.99.1). Catalysed by inositol oxygenase: 106713005.
* UDP-glucuronate => D-Glucuronate. UDP-glucuronate + H2O <=> UDP + D-Glucuronate (R08615, EC 2.4.1.17). Catalysed by glucuronosyltransferase: UGT44A1, 106710961, 106712109, 106712112, 106712162, 106712649, 106712650, 106712662, 106713406, 106713407, UGT39B1, 106718388, 106719334, 106719433, 106719503, UGT46A2, 106719529, 106719792, 106720083, 106720289, 106720338, 106720345, 106720367, 106720437, 106720438, 106720439, 106720457, Ugt2, UGT47A1.
* D-Glucuronolactone <=> D-Glucarate. D-Glucuronolactone + NAD+ + 2 H2O <=> D-Glucarate + NADH + H+ (R02957, EC 1.2.1.3). Catalysed by aldehyde dehydrogenase (NAD+): Aldh (106709978), 106711148, 106714978, 106714979, 106716797, 106720571, 106720572, 106720748, 106720750; aldehyde dehydrogenase family 7 member A1: 106720155, Aldh7A1 (106720340).
* 2,5-Dioxopentanoate <=> 2-Oxoglutarate. 2,5-Dioxopentanoate + NADP+ + H2O <=> 2-Oxoglutarate + NADPH + H+ (R00264, EC 1.2.1.3). Catalysed by aldehyde dehydrogenase (NAD+): Aldh, 106711148, 106714978, 106714979, 106716797, 106720571, 106720572, 106720748, 106720750.
